CTP biosynthesis via salvage pathway in Dissostichus mawsoni

Class: Pyrimidine metabolism. Proteins placed by automatic annotation (unreviewed entries).

Sub-pathway: CTP from cytidine
Step 1 of 3: uridine/cytidine kinase (EC 2.7.1.48). Genes: F7725_011883 (A0A7J5ZA38), F7725_000839 (A0A7J5ZFJ5)
  uridine + ATP = UMP + ADP + H(+) [RHEA:16825]
  cytidine + ATP = CMP + ADP + H(+) [RHEA:24674]
Step 1 of 3: uridine/cytidine kinase (EC 2.7.1.48). Genes: F7725_028238 (A0A7J5XFF5), F7725_015892 (A0A7J5YIX9)
  cytidine + ATP = CMP + ADP + H(+) [RHEA:24674]
  uridine + ATP = UMP + ADP + H(+) [RHEA:16825]
